# Salmonella enterica subsp. enterica serovar Enteritidis str. EC20110358

Carbohydrate-active enzymes of this genome, by CAZy family (locus or protein name [GenBank protein]).
Taxonomy ID: 1244112
Lineage: cellular organisms; Bacteria; Pseudomonadati; Pseudomonadota; Gammaproteobacteria; Enterobacterales; Enterobacteriaceae; Salmonella; Salmonella enterica; Salmonella enterica subsp. enterica; Salmonella enterica subsp. enterica serovar Enteritidis
Glycoside Hydrolases (GH) in 48 proteins; GlycosylTransferases (GT) in 43 proteins; Carbohydrate Esterases (CE) in 3 proteins; Carbohydrate-Binding Modules (CBM) in 12 proteins

GH1
  AU20_16750 [AHO65031.1]
  AU20_20885 [AHO65734.1]
GH3
  AU20_12170 [AHO64251.1]
  AU20_10605 [AHO63979.1]
GH4
  AU20_09945 [AHO63866.1]
  AU20_23745 [AHO66196.1]
GH8
  AU20_19950 [AHO65576.1]
GH13
  AU20_06035 [AHO63187.1]
  AU20_20245 (MalS) [AHO65626.1]
  AU20_08625 [AHO63629.1]
  AU20_24480 [AHO66326.1]
GH18+CBM5
  AU20_00085 [AHO62179.1]
GH19
  AU20_06685 (fragment) [AHO63298.1]
GH19+CBM73
  AU20_01350 [AHO62401.1]
GH23
  AU20_07130 (EmtA) [AHO63371.1]
  AU20_14465 [AHO64637.1]
  AU20_15750 [AHO64853.1]
  AU20_25280 [AHO66447.1]
  AU20_17130 (MltC) [AHO65093.1]
GH23+CBM50+CBM50
  AU20_01495 (MltD) [AHO62422.1]
GH24
  AU20_14990 [AHO64721.1]
  AU20_19875 (fragment) [AHO65564.1]
  AU20_06595 [AHO63285.1]
GH31
  AU20_22220 [AHO65949.1]
  AU20_20715 [AHO65712.1]
  AU20_00220 [AHO62202.1]
GH33
  AU20_10355 [AHO63939.1]
GH37
  AU20_07145 (TreA) [AHO63374.1]
  AU20_19865 (TreF) [AHO65562.1]
GH43
  AU20_00865 [AHO62313.1]
GH73
  AU20_10760 (FlgJ) [AHO64007.1]
  AU20_20235 [AHO65625.1]
GH77
  AU20_19390 (MalQ) [AHO65475.1]
GH102
  AU20_16390 (MltA) [AHO64969.1]
GH103
  AU20_15495 [AHO64805.1]
GH105
  AU20_06320 [AHO63234.1]
GH108
  AU20_08080 [AHO63530.1]
  AU20_00075 [AHO62177.1]
GH127
  AU20_20325 [AHO65641.1]
GH186
  AU20_10940 (MdoG) [AHO64039.1]
  AU20_08270 (MdoD) [AHO63564.1]
GHnc
  AU20_21005 [AHO65753.1]
  AU20_10660 [AHO63989.1]
GT1
  AU20_15160 [AHO64751.1]
GT2
  AU20_19960 (BcsA) [AHO65578.1]
  AU20_10935 [AHO64038.1]
  AU20_11895 [AHO64201.1]
  AU20_20495 [AHO65671.1]
  AU20_11875 [AHO64197.1]
  AU20_11735 [AHO64170.1]
  AU20_11745 [AHO64172.1]
  AU20_12870 [AHO64372.1]
  AU20_03000 [AHO62686.1]
  AU20_13435 (short fragment) [AHO64468.1]
GT4
  AU20_11850 [AHO64192.1]
  AU20_11820 [AHO64186.1]
  AU20_11740 [AHO64171.1]
  AU20_20555 [AHO65683.1]
  AU20_20570 [AHO65686.1]
  AU20_20530 [AHO65678.1]
GT5
  AU20_19495 (GlgA) [AHO65496.1]
GT8
  AU20_20550 [AHO65682.1]
  AU20_20545 [AHO65681.1]
GT9
  AU20_20515 [AHO65675.1]
  AU20_20575 [AHO65687.1]
  AU20_20520 [AHO65676.1]
GT19
  AU20_01330 (LpxB) [AHO62397.1]
GT20
  AU20_06225 [AHO63218.1]
GT26
  AU20_21700 [AHO65872.1]
GT28
  AU20_00745 (MurG) [AHO62291.1]
GT30
  AU20_20580 [AHO65688.1]
GT35
  AU20_19490 [AHO65495.1]
  AU20_19395 [AHO65476.1]
GT51
  AU20_18320 (MtgA) [AHO65295.1]
  AU20_14250 [AHO64601.1]
  AU20_01115 (MrcB) [AHO62356.1]
  AU20_19275 (MrcA) [AHO65455.1]
GT56
  AU20_21690 [AHO65870.1]
GT73
  AU20_20535 [AHO65679.1]
GT83
  AU20_12885 (ArnT) [AHO64375.1]
GT119
  AU20_00740 [AHO62290.1]
  AU20_03415 [AHO62760.1]
GT120
  AU20_21695 [AHO65871.1]
GT121
  AU20_20525 [AHO65677.1]
GTnc
  AU20_11885 [AHO64199.1]
  AU20_23025 [AHO66078.1]
CE8
  AU20_04170 [AHO62881.1]
CE9
  AU20_03650 (NagA) [AHO62796.1]
CE11
  AU20_00775 (LpxC) [AHO62297.1]
CBM34+GH13
  AU20_02165 [AHO62538.1]
CBM48+GH13
  AU20_19510 [AHO65499.1]
  AU20_19505 [AHO65498.1]
  AU20_08630 [AHO63630.1]
  AU20_08620 [AHO63628.1]
CBM50
  AU20_06430 [AHO63255.1]
  AU20_16675 [AHO65017.1]
  AU20_15995 (NlpD) [AHO64899.1]
  AU20_15280 [AHO64772.1]